Organism: Carnobacterium alterfunditum. Proteins placed by automatic annotation (unreviewed entries).

Member: tRNA (guanine(46)-N(7))-methyltransferase (EC 2.1.1.33). Genes: trmB (SAMN05878443_1124, A0A1N6GBD8)
  guanosine(46) in tRNA + S-adenosyl-L-methionine = N(7)-methylguanosine(46) in tRNA + S-adenosyl-L-homocysteine [RHEA:42708]

Pathway: N(7)-methylguanine-tRNA biosynthesis (trna modification) in Carnobacterium alterfunditum.
